Menaquinone biosynthesis in Candidatus Nitrosoglobus terrae

Class: Quinol/quinone metabolism. Proteins placed by automatic annotation (unreviewed entries).

Sub-pathway: menaquinol from 1,4-dihydroxy-2-naphthoate
Step 2 of 2: demethylmenaquinone methyltransferase (EC 2.1.1.163); 2-methoxy-6-polyprenyl-1,4-benzoquinol methylase (EC 2.1.1.201). Genes: ubiE (TAO_0641, A0A1Q2SLK1)
  a 2-demethylmenaquinol + S-adenosyl-L-methionine = a menaquinol + S-adenosyl-L-homocysteine + H(+) [RHEA:42640]
  a 2-methoxy-6-(all-trans-polyprenyl)benzene-1,4-diol + S-adenosyl-L-methionine = a 5-methoxy-2-methyl-3-(all-trans-polyprenyl)benzene-1,4-diol + S-adenosyl-L-homocysteine + H(+) [RHEA:28286]
